AGORA2 Brachyspira aalborgi PC5587 p: Folate metabolism
Organism: Brachyspira aalborgi PC5587 p
12 reactions and 10 genes.

reaction | equation | compartment | EC | gene rule | PMID
4-amino-4-deoxychorismate synthase | chorismate + L-glutamine → 4-amino-4-deoxychorismate + L-glutamate | cytosol | 2.6.1.85 | Brachyspira_aalborgi_PC5587_p__.RAST.CDS.609 | -
dihydrofolate synthase | ATP + Dihydropteroate + L-glutamate → ADP + 7,8-Dihydrofolate + H+ + phosphate | cytosol | 6.3.2.12 | Brachyspira_aalborgi_PC5587_p__.RAST.CDS.718 and Brachyspira_aalborgi_PC5587_p__.RAST.CDS.718 | -
dihydrofolate reductase | 7,8-Dihydrofolate + NADP+ ⇌ Folate + NADPH | cytosol | 1.5.1.3 | Brachyspira_aalborgi_PC5587_p__.RAST.CDS.1918 | -
Dihydrofolate Reductase | 7,8-Dihydrofolate + H+ + NADPH ⇌ NADP+ + 5,6,7,8-Tetrahydrofolate | cytosol | 1.5.1.3 | Brachyspira_aalborgi_PC5587_p__.RAST.CDS.1918 | -
TetrahydrofolateL-glutamate gamma-ligase (ADP-forming) | ATP + L-glutamate + 5,6,7,8-Tetrahydrofolate → ADP + H+ + phosphate + Tetrahydrofolyl-[Glu](2) | cytosol | 6.3.2.17 | Brachyspira_aalborgi_PC5587_p__.RAST.CDS.718 and Brachyspira_aalborgi_PC5587_p__.RAST.CDS.718 | -
Formate-Tetrahydrofolate Ligase | ATP + Formate + 5,6,7,8-Tetrahydrofolate → 10-Formyltetrahydrofolate + ADP + phosphate | cytosol | 6.3.2.17 | Brachyspira_aalborgi_PC5587_p__.RAST.CDS.562 | -
Folylpolyglutamate Synthetase (10Fthf) | 10-Formyltetrahydrofolate + ATP + 4 L-glutamate → 10-formyltetrahydrofolate-[Glu](5) + ADP + 3 H2O + H+ + phosphate | cytosol | 6.3.2.17 | Brachyspira_aalborgi_PC5587_p__.RAST.CDS.718 and Brachyspira_aalborgi_PC5587_p__.RAST.CDS.718 | -
Methenyltetrahydrofolate Cyclohydrolase | H2O + 5,10-Methenyltetrahydrofolate ⇌ 10-Formyltetrahydrofolate + H+ | cytosol | 3.5.4.9 | Brachyspira_aalborgi_PC5587_p__.RAST.CDS.562 or ((Brachyspira_aalborgi_PC5587_p__.RAST.CDS.1 or Brachyspira_aalborgi_PC5587_p__.RAST.CDS.1811 or Brachyspira_aalborgi_PC5587_p__.RAST.CDS.2467) and (Brachyspira_aalborgi_PC5587_p__.RAST.CDS.1811 or Brachyspira_aalborgi_PC5587_p__.RAST.CDS.2467 or Brachyspira_aalborgi_PC5587_p__.RAST.CDS.1)) | -
Formiminotetrahydrofolate Cyclodeaminase (Ec 4.3.1.4) | 5-Formiminotetrahydrofolate + 2 H+ ⇌ 5,10-Methenyltetrahydrofolate + Ammonium | cytosol | 3.2.1.18 | Brachyspira_aalborgi_PC5587_p__.RAST.CDS.1587 | -
Methylenetetrahydrofolate Dehydrogenase (NADP) | 5,10-Methylenetetrahydrofolate + NADP+ ⇌ 5,10-Methenyltetrahydrofolate + NADPH | cytosol | 1.5.1.5 | (Brachyspira_aalborgi_PC5587_p__.RAST.CDS.2467 or Brachyspira_aalborgi_PC5587_p__.RAST.CDS.1811 or Brachyspira_aalborgi_PC5587_p__.RAST.CDS.1) and (Brachyspira_aalborgi_PC5587_p__.RAST.CDS.1811 or Brachyspira_aalborgi_PC5587_p__.RAST.CDS.2467 or Brachyspira_aalborgi_PC5587_p__.RAST.CDS.1) | -
5-Formethyltetrahydrofolate Cyclo-Ligase | 5-formyltetrahydrofolate(2-) + ATP → ADP + 5,10-Methenyltetrahydrofolate + phosphate | cytosol | 6.3.3.2 | Brachyspira_aalborgi_PC5587_p__.RAST.CDS.2449 | -
methylenetetrahydrofolate reductase NADPH2 | 5-Methyltetrahydrofolate + NADP+ ⇌ 2 H+ + 5,10-Methylenetetrahydrofolate + NADPH | cytosol | 1.5.1.20 | Brachyspira_aalborgi_PC5587_p__.RAST.CDS.812 | -

Genes: Brachyspira_aalborgi_PC5587_p__.RAST.CDS.609, Brachyspira_aalborgi_PC5587_p__.RAST.CDS.1918, Brachyspira_aalborgi_PC5587_p__.RAST.CDS.718, Brachyspira_aalborgi_PC5587_p__.RAST.CDS.1587, Brachyspira_aalborgi_PC5587_p__.RAST.CDS.2449, Brachyspira_aalborgi_PC5587_p__.RAST.CDS.562, Brachyspira_aalborgi_PC5587_p__.RAST.CDS.812, Brachyspira_aalborgi_PC5587_p__.RAST.CDS.1, Brachyspira_aalborgi_PC5587_p__.RAST.CDS.1811, Brachyspira_aalborgi_PC5587_p__.RAST.CDS.2467